Oxidative phosphorylation in Caenorhabditis elegans
Subsystem of Worm-GEM, a genome-scale metabolic model of Caenorhabditis elegans, version 2.1.0. It holds 10 reactions and 67 genes.

reaction | equation | compartment | EC | gene rule | PMID
MAR03975: diphosphate phosphohydrolase | H2O + PPi -> H+ + 2 Pi | endoplasmic reticulum | 3.6.1.1 | lhpp-1 or pyp-1 | 10542310, 16300924
MAR03977: diphosphate phosphohydrolase | H2O + PPi -> H+ + 2 Pi | cytosol | 3.6.1.1 | lhpp-1 or pyp-1 | 10542310, 16300924
MAR03979: diphosphate phosphohydrolase | H2O + PPi -> H+ + 2 Pi | peroxisome | 3.6.1.1 | lhpp-1 or pyp-1 | 10542310, 16300924
MAR06911: electron-transferring-flavoprotein dehydrogenase (ubiquinone) | FADH2 + ubiquinone <-> FAD + ubiquinol | mitochondria | 1.5.5.1 | etfb-1 and etfa-1 and let-721 | 34428349
MAR06912: diphosphate phosphohydrolase | H2O + PPi -> H+ + 2 Pi | mitochondria | 3.6.1.1 | lhpp-1 or pyp-1 | 10542310, 16300924
MAR06916: ATP phosphohydrolase | ADP [mitochondria] + 3 H+ [inner mitochondria] + Pi [mitochondria] -> ATP [mitochondria] + 2 H+ [mitochondria] + H2O [mitochondria] | several | 7.1.2.2 | F58F12.1 and atp-2 and asb-2 and (R05D3.6 or ZC262.5 or hpo-18) and Y82E9BR.3 and atp-1 and atp-4 and Y69A2AR.18 and (asg-1 or asg-2) and atp-5 and R04F11.2 and R53.4 and atp-3 and asg-1 | 2687158
MAR06921: NADH:ubiquinone oxidoreductase | 5 H+ [mitochondria] + NADH [mitochondria] + ubiquinone [mitochondria] -> 4 H+ [inner mitochondria] + NAD+ [mitochondria] + ubiquinol [mitochondria] | several | 7.1.1.2 | ndab-1 and nuo-5 and nuo-6 and ndub-2 and ndub-7 and ndus-8 and nduf-7 and ndub-3 and ndua-8 and ndua-5 and nuo-4 and ndua-2 and ndub-5 and nduf-9 and ndub-10 and nduf-6 and ndub-11 and C16A3.5 and nduc-2 and (gas-1 or nduf-2.2) and lpd-5 and ndub-8 and nuo-1 and nduf-5 and nduv-2 and ndua-12 and nuo-3 and ndua-13 and nuo-2 and ndua-7 | 27626371, 12611891
MAR06914: ferrocytochrome-c:oxygen oxidoreductase | 4 ferrocytochrome C [mitochondria] + 8 H+ [mitochondria] + O2 [mitochondria] -> 4 ferricytochrome C [mitochondria] + 4 H+ [inner mitochondria] + 2 H2O [mitochondria] | several | 7.1.1.9 | cox-4 and cox-5A and cox-5B and cox-6A and cox-6B and cox-7C | 3030416
MAR06918: ubiquinol:ferricytochrome-c oxidoreductase | 2 ferricytochrome C [mitochondria] + 2 H+ [mitochondria] + ubiquinol [mitochondria] -> 2 ferrocytochrome C [mitochondria] + 4 H+ [inner mitochondria] + ubiquinone [mitochondria] | several | 7.1.1.8 | mppb-1 and ucr-2.2 and T02H6.11 and (F45H10.2 or R07E4.3) and isp-1 and T27E9.2 and cyc-1 and C14B9.10 | 459885
MAR13081: CYOOm3i | 4 ferrocytochrome C [mitochondria] + 7.92 H+ [mitochondria] + O2 [mitochondria] -> 4 ferricytochrome C [mitochondria] + 4 H+ [inner mitochondria] + 1.96 H2O [mitochondria] + 0.02 O2- [mitochondria] | several | 7.1.1.9 | cox-4 and cox-5A and cox-5B and cox-6A and cox-6B and cox-7C | - Closed in the default model.

Genes: lhpp-1, pyp-1, etfb-1, etfa-1, let-721, cox-4, cox-5A, cox-5B, cox-6A, cox-6B, cox-7C, F58F12.1, atp-2, asb-2, R05D3.6, ZC262.5, hpo-18, Y82E9BR.3, atp-1, atp-4, Y69A2AR.18, asg-1, asg-2, atp-5, R04F11.2, R53.4, atp-3, mppb-1, ucr-2.2, T02H6.11, F45H10.2, R07E4.3, isp-1, T27E9.2, cyc-1, C14B9.10, ndab-1, nuo-5, nuo-6, ndub-2, ndub-7, ndus-8, nduf-7, ndub-3, ndua-8, ndua-5, nuo-4, ndua-2, ndub-5, nduf-9, ndub-10, nduf-6, ndub-11, C16A3.5, nduc-2, gas-1, nduf-2.2, lpd-5, ndub-8, nuo-1, nduf-5, nduv-2, ndua-12, nuo-3, ndua-13, nuo-2, ndua-7